Pentose phosphate pathway - Pseudarthrobacter oxydans
KEGG pathway pok00030
Organism: Pseudarthrobacter oxydans (Prokaryotes > Bacteria > Actinomycetota > Pseudarthrobacter)
Projected from a reference pathway through KEGG orthologs, so not all of it need apply to this organism.
Class: Metabolism > Carbohydrate metabolism

Pentose phosphate pathway (Pentose phosphate cycle) (module M00004, complete in this genome)
(1) beta-D-Glucose 6-phosphate => D-Glucono-1,5-lactone 6-phosphate. beta-D-Glucose 6-phosphate + NADP+ <=> D-Glucono-1,5-lactone 6-phosphate + NADPH + H+ (R02736, EC 1.1.1.363, 1.1.1.49). Catalysed by glucose-6-phosphate 1-dehydrogenase: zwf (SMD14_09815), SMD14_12095. Alternatively: beta-D-Glucose 6-phosphate + NAD+ <=> D-Glucono-1,5-lactone 6-phosphate + NADH + H+ (R10907, EC 1.1.1.363). Catalysed by glucose-6-phosphate 1-dehydrogenase: zwf, SMD14_12095.
(2) D-Glucono-1,5-lactone 6-phosphate => 6-Phospho-D-gluconate. D-Glucono-1,5-lactone 6-phosphate + H2O <=> 6-Phospho-D-gluconate (R02035, EC 3.1.1.31). Catalysed by 6-phosphogluconolactonase: pgl (SMD14_09805).
(3) 6-Phospho-D-gluconate => D-Ribulose 5-phosphate. 6-Phospho-D-gluconate + NADP+ <=> D-Ribulose 5-phosphate + CO2 + NADPH + H+ (R01528, EC 1.1.1.44). Catalysed by 6-phosphogluconate dehydrogenase: gnd (SMD14_00015), gndA (SMD14_11930). Alternatively: 6-Phospho-D-gluconate + NAD+ <=> D-Ribulose 5-phosphate + CO2 + NADH + H+ (R10221, EC 1.1.1.343). Catalysed by 6-phosphogluconate dehydrogenase: gnd, gndA.
(4) D-Ribulose 5-phosphate <=> D-Xylulose 5-phosphate (R01529, EC 5.1.3.1). Catalysed by ribulose-phosphate 3-epimerase: rpe (SMD14_08545).
(5) From the product of step 3: D-Ribulose 5-phosphate <=> D-Ribose 5-phosphate. D-Ribose 5-phosphate <=> D-Ribulose 5-phosphate (R01056, EC 5.3.1.6). Catalysed by ribose 5-phosphate isomerase B: SMD14_01880, SMD14_10680, SMD14_11735.
(6) D-Ribose 5-phosphate + D-Xylulose 5-phosphate <=> Sedoheptulose 7-phosphate + D-Glyceraldehyde 3-phosphate. Sedoheptulose 7-phosphate + D-Glyceraldehyde 3-phosphate <=> D-Ribose 5-phosphate + D-Xylulose 5-phosphate (R01641, EC 2.2.1.1). Catalysed by transketolase: SMD14_01850, SMD14_01855, tkt (SMD14_09830).
(7) Sedoheptulose 7-phosphate + D-Glyceraldehyde 3-phosphate <=> D-Erythrose 4-phosphate + D-Fructose 6-phosphate (R08575, EC 2.2.1.2). Catalysed by transaldolase: tal (SMD14_09825).
(8) D-Erythrose 4-phosphate + D-Xylulose 5-phosphate <=> D-Fructose 6-phosphate + D-Glyceraldehyde 3-phosphate. D-Fructose 6-phosphate + D-Glyceraldehyde 3-phosphate <=> D-Erythrose 4-phosphate + D-Xylulose 5-phosphate (R01067, EC 2.2.1.1). Catalysed by transketolase: SMD14_01850, SMD14_01855, tkt.
(9) D-Fructose 6-phosphate <=> alpha-D-Glucose 6-phosphate. alpha-D-Glucose 6-phosphate <=> D-Fructose 6-phosphate (R13199, EC 5.3.1.9). Catalysed by glucose-6-phosphate isomerase: SMD14_09820.
(10) alpha-D-Glucose 6-phosphate <=> beta-D-Glucose 6-phosphate (R02739, EC 5.3.1.9). Catalysed by glucose-6-phosphate isomerase: SMD14_09820.

Formaldehyde assimilation, ribulose monophosphate pathway (module M00345, complete in this genome)
(1) D-Ribulose 5-phosphate + Formaldehyde <=> D-arabino-Hex-3-ulose 6-phosphate (R05338, EC 4.1.2.43). Catalysed by 3-hexulose-6-phosphate synthase: hxlA (SMD14_01050).
(2) D-arabino-Hex-3-ulose 6-phosphate <=> D-Fructose 6-phosphate (R05339, EC 5.3.1.27). Catalysed by 6-phospho-3-hexuloisomerase: hxlB (SMD14_01055).
(3) D-Fructose 6-phosphate => D-Fructose 1,6-bisphosphate. ATP + D-Fructose 6-phosphate <=> ADP + D-Fructose 1,6-bisphosphate (R00756, EC 2.7.1.11). Catalysed by ATP-dependent phosphofructokinase / diphosphate-dependent phosphofructokinase: SMD14_05255, SMD14_11120, SMD14_14660.
(4) D-Fructose 1,6-bisphosphate <=> D-Glyceraldehyde 3-phosphate. D-Fructose 1,6-bisphosphate <=> Glycerone phosphate + D-Glyceraldehyde 3-phosphate (R01068, EC 4.1.2.13). Catalysed by fructose-bisphosphate aldolase, class II: fbaA (SMD14_02795), SMD14_05000, SMD14_05235.

Further reactions
2-Dehydro-3-deoxy-6-phospho-D-gluconate <=> D-Glyceraldehyde 3-phosphate + Pyruvate (R05605, EC 4.1.2.14). Catalysed by 2-dehydro-3-deoxyphosphogluconate aldolase / (4S)-4-hydroxy-2-oxoglutarate aldolase: SMD14_01985, eda (SMD14_09060).
D-Ribose 5-phosphate <=> 5-Phospho-alpha-D-ribose 1-diphosphate. ATP + D-Ribose 5-phosphate <=> AMP + 5-Phospho-alpha-D-ribose 1-diphosphate (R01049, EC 2.7.6.1). Catalysed by ribose-phosphate pyrophosphokinase: SMD14_06500.
2-Dehydro-3-deoxy-D-gluconate => 2-Dehydro-3-deoxy-6-phospho-D-gluconate. ATP + 2-Dehydro-3-deoxy-D-gluconate <=> ADP + 2-Dehydro-3-deoxy-6-phospho-D-gluconate (R01541, EC 2.7.1.45). Catalysed by 2-dehydro-3-deoxygluconokinase: SMD14_01990.
D-Xylulose 5-phosphate => D-Glyceraldehyde 3-phosphate. D-Xylulose 5-phosphate + Orthophosphate <=> Acetyl phosphate + D-Glyceraldehyde 3-phosphate + H2O (R01621, EC 4.1.2.9). Catalysed by xylulose-5-phosphate/fructose-6-phosphate phosphoketolase: SMD14_01380.
D-Fructose 6-phosphate <=> D-Fructose 1,6-bisphosphate. Diphosphate + D-Fructose 6-phosphate <=> Orthophosphate + D-Fructose 1,6-bisphosphate (R00764, EC 2.7.1.90). Catalysed by ATP-dependent phosphofructokinase / diphosphate-dependent phosphofructokinase: SMD14_05255, SMD14_11120, SMD14_14660.
D-Fructose 1,6-bisphosphate => D-Fructose 6-phosphate. D-Fructose 1,6-bisphosphate + H2O <=> D-Fructose 6-phosphate + Orthophosphate (R00762, EC 3.1.3.11). Catalysed by fructose-1,6-bisphosphatase II: glpX (SMD14_06330).
alpha-D-Glucose 6-phosphate <=> beta-D-Fructose 6-phosphate (R02740, EC 5.3.1.9). Catalysed by glucose-6-phosphate isomerase: SMD14_09820.
D-Gluconic acid => 6-Phospho-D-gluconate. ATP + D-Gluconic acid <=> ADP + 6-Phospho-D-gluconate (R01737, EC 2.7.1.12). Catalysed by gluconokinase: SMD14_05700.
D-Glucono-1,5-lactone => D-Gluconic acid. D-Glucono-1,5-lactone + H2O <=> D-Gluconic acid (R01519, EC 3.1.1.17). Catalysed by gluconolactonase: SMD14_09530.
D-Ribose <=> D-Ribose 5-phosphate. ATP + D-Ribose <=> ADP + D-Ribose 5-phosphate (R01051, EC 2.7.1.15). Catalysed by ribokinase: SMD14_05470.
alpha-D-Ribose 1-phosphate <=> D-Ribose 5-phosphate (R01057, EC 5.4.2.2). Catalysed by phosphoglucomutase: pgm (SMD14_01275).
2-Deoxy-D-ribose 5-phosphate <=> D-Glyceraldehyde 3-phosphate. 2-Deoxy-D-ribose 5-phosphate <=> D-Glyceraldehyde 3-phosphate + Acetaldehyde (R01066, EC 4.1.2.4). Catalysed by deoxyribose-phosphate aldolase: deoC (SMD14_06565).
Deoxyribose <=> 2-Deoxy-D-ribose 5-phosphate. 2-Deoxy-D-ribose 5-phosphate + ADP <=> Deoxyribose + ATP (R02750, EC 2.7.1.15). Catalysed by ribokinase: SMD14_05470.

Modules complete in this genome
Glucuronate degradation, glucuronate => pyruvate + glyceraldehyde-3P (M00061)
Formaldehyde assimilation, ribulose monophosphate pathway (M00345)
Pentose phosphate pathway (Pentose phosphate cycle) (M00004)
PRPP biosynthesis, ribose-5P => PRPP (M00005)
Pentose phosphate pathway, oxidative phase, glucose-6P => ribulose-5P (M00006)
Pentose phosphate pathway, non-oxidative phase, fructose-6P => ribose-5P (M00007)
